Glycolysis / Gluconeogenesis in Paracoccus homiensis DSM 17862
Subsystem of EMBL GEMs Paracoccus homiensis DSM 17862, a genome-scale metabolic model of Paracoccus homiensis DSM 17862. It holds 20 reactions and 27 genes.
The model file names no subsystems; reactions are grouped by the subsystem or pathway that their identifiers have in BiGG, VMH, KEGG or MetaCyc, so a group may be only a fragment of its pathway.

1. Enolase, EC 4.2.1.11
   D-Glycerate 2-phosphate <-> H2O + Phosphoenolpyruvate  (cytosol)
   Genes: WP_090735648.1

2. Pyruvate kinase, EC 2.7.1.40
   ADP + H+ + Phosphoenolpyruvate -> ATP + Pyruvate  (cytosol)
   Genes: WP_090733152.1 or WP_090733226.1

3. Glycine-cleavage complex, EC 1.8.1.4
   Nicotinamide adenine dinucleotide + Dihydrolipolprotein -> H+ + Nicotinamide adenine dinucleotide - reduced + Lipoylprotein  (cytosol)
   Genes: WP_090736304.1

4. Hexokinase (D-glucose:ATP), EC 2.7.1.2
   ATP + D-Glucose -> ADP + D-Glucose 6-phosphate + H+  (cytosol)
   Genes: WP_090732111.1 or WP_090732961.1

5. Glucose-6-phosphate isomerase, EC 5.3.1.9
   D-Glucose 6-phosphate <-> D-Fructose 6-phosphate  (cytosol)
   Genes: WP_090734526.1

6. Phosphofructokinase, EC 2.7.1.11
   ATP + D-Fructose 6-phosphate -> ADP + D-Fructose 1,6-bisphosphate + H+  (cytosol)
   Genes: WP_090735131.1

7. Fructose-bisphosphate aldolase, EC 4.1.2.13
   D-Fructose 1,6-bisphosphate <-> Dihydroxyacetone phosphate + Glyceraldehyde 3-phosphate  (cytosol)
   Genes: WP_090734575.1 or WP_090736153.1 or WP_090737056.1

8. Triose-phosphate isomerase, EC 5.3.1.1
   Dihydroxyacetone phosphate <-> Glyceraldehyde 3-phosphate  (cytosol)
   Genes: WP_090733394.1 or WP_090734572.1 or WP_090736168.1

9. Glyceraldehyde-3-phosphate dehydrogenase, EC 1.2.1.59
   Glyceraldehyde 3-phosphate + Nicotinamide adenine dinucleotide + Phosphate <-> 3-Phospho-D-glyceroyl phosphate + H+ + Nicotinamide adenine dinucleotide - reduced  (cytosol)
   Genes: WP_090733092.1 or WP_090736019.1

10. Glyceraldehyde-3-phosphate dehydrogenase (NAD(P)+) (phosphorylating), EC 1.2.1.59
   3-Phospho-D-glyceroyl phosphate + H+ + Nicotinamide adenine dinucleotide phosphate - reduced -> Glyceraldehyde 3-phosphate + Nicotinamide adenine dinucleotide phosphate + Phosphate  (cytosol)
   Genes: WP_090736019.1

11. Phosphoglycerate kinase, EC 2.7.2.3
   3-Phospho-D-glycerate + ATP <-> 3-Phospho-D-glyceroyl phosphate + ADP  (cytosol)
   Genes: WP_090734572.1

12. Fructose-bisphosphatase, EC 3.1.3.11
   D-Fructose 1,6-bisphosphate + H2O -> D-Fructose 6-phosphate + Phosphate  (cytosol)
   Genes: WP_090731767.1 or WP_090736156.1

13. PEPCK re, EC 4.1.1.32
   GTP + Oxaloacetate -> CO2 + GDP + Phosphoenolpyruvate  (cytosol)
   Genes: WP_090737172.1

14. Phosphoglycerate mutase, EC 5.4.2.12
   D-Glycerate 2-phosphate <-> 3-Phospho-D-glycerate  (cytosol)
   Genes: WP_090731786.1 or WP_090736959.1

15. 1,4-alpha-glucan branching enzyme (glycogen -> bglycogen), EC 2.4.1.18
   Glycogen -> Branching glycogen  (cytosol)
   Genes: WP_090731959.1

16. Glycogen phosphorylase, EC 2.4.1.1
   Branching glycogen + Phosphate -> D-Glucose 1-phosphate  (cytosol)
   Genes: WP_090732207.1

17. Glucose-1-phosphate adenylyltransferase, EC 2.7.7.27
   ATP + D-Glucose 1-phosphate + H+ -> ADPglucose + Diphosphate  (cytosol)
   Genes: WP_090731958.1 or WP_090732019.1

18. Glycogen synthase (ADPGlc), EC 2.4.1.21
   ADPglucose -> ADP + Glycogen + H+  (cytosol)
   Genes: WP_090731956.1

19. Glycogen phosphorylase
   Glycogen + Phosphate -> D-Glucose 1-phosphate  (cytosol)
   Genes: WP_090731959.1 or WP_090732207.1

20. Glycogen debranching enzyme (bglycogen -> glycogen), EC 2.4.1.18
   Branching glycogen -> Glycogen  (cytosol)
   Genes: WP_090731954.1

Genes: WP_090735648.1, WP_090734575.1, WP_090736153.1, WP_090737056.1, WP_090731767.1, WP_090736156.1, WP_090733092.1, WP_090736019.1, WP_090736304.1, WP_090731959.1, WP_090732207.1, WP_090731956.1, WP_090731954.1, WP_090731958.1, WP_090732019.1, WP_090732111.1, WP_090732961.1, WP_090737172.1, WP_090735131.1, WP_090734526.1, WP_090734572.1, WP_090731786.1, WP_090736959.1, WP_090733152.1, WP_090733226.1, WP_090733394.1, WP_090736168.1